Organism: Selenomonas sputigena ATCC 35185. Proteins placed by automatic annotation (unreviewed entries).

Sub-pathway: phosphatidylethanolamine from CDP-diacylglycerol
Step 2 of 2: phosphatidylserine decarboxylase (EC 4.1.1.65). Genes: psd (Selsp_1146, F4EUT1)
  a 1,2-diacyl-sn-glycero-3-phospho-L-serine + H(+) = a 1,2-diacyl-sn-glycero-3-phosphoethanolamine + CO2 [RHEA:20828]

Pathway: phosphatidylethanolamine biosynthesis (phospholipid metabolism) in Selenomonas sputigena ATCC 35185.
